Clusters of the STRING functional association network
Organism: Streptomyces olivochromogenes

Histidine kinase, and Helix_turn_helix, Lux Regulon: KUN48508.1 (LuxR family transcriptional regulator); KUN48509.1 (Histidine kinase); KUN48553.1 (Histidine kinase); KUN48554.1 (LuxR family transcriptional regulator); KUN48259.1 (Diguanylate cyclase); KUN48260.1 (LuxR family transcriptional regulator); KUN47611.1 (ATPase); KUN47612.1 (LuxR family transcriptional regulator); KUN46947.1 (Histidine kinase); KUN46939.1 (Histidine kinase); KUN46672.1 (LuxR family transcriptional regulator); KUN46539.1 (Histidine kinase); KUN46176.1 (Two-component system response regulator); KUN45730.1 (Histidine kinase); KUN45731.1 (LuxR family transcriptional regulator); KUN45599.1 (Histidine kinase); desR (Two-component system response regulator); AQJ27_20890 (Two-component sensor histidine kinase); AQJ27_20935 (DNA-binding response regulator); KUN45154.1 (Hypothetical protein); KUN45108.1 (Hypothetical protein); KUN44626.1 (Hypothetical protein); KUN44627.1 (LuxR family transcriptional regulator); KUN44672.1 (Histidine kinase); KUN44855.1 (LuxR family transcriptional regulator); KUN43877.1 (LuxR family transcriptional regulator); KUN43878.1 (Histidine kinase); KUN44014.1 (LuxR family transcriptional regulator); KUN44015.1 (Hypothetical protein); KUN44108.1 (LuxR family transcriptional regulator); KUN43656.1 (LuxR family transcriptional regulator); KUN43582.1 (Hypothetical protein); KUN43262.1 (Two-component system response regulator); KUN43270.1 (Transcriptional regulator); AQJ27_33615 (Histidine kinase); KUN42307.1 (Histidine kinase); KUN42308.1 (LuxR family transcriptional regulator); KUN41491.1 (LuxR family transcriptional regulator); KUN41492.1 (Histidine kinase); KUN39520.1 (Histidine kinase); KUN39521.1 (LuxR family transcriptional regulator); KUN37575.1 (Hypothetical protein); KUN36145.1 (Histidine kinase); KUN36147.1 (LuxR family transcriptional regulator); KUN32884.1 (Hypothetical protein); KUN32885.1 (Hypothetical protein)
Histidine kinase, and Helix_turn_helix, Lux Regulon: KUN48508.1 (LuxR family transcriptional regulator); KUN48509.1 (Histidine kinase); KUN48553.1 (Histidine kinase); KUN48554.1 (LuxR family transcriptional regulator); KUN48259.1 (Diguanylate cyclase); KUN48260.1 (LuxR family transcriptional regulator); KUN47611.1 (ATPase); KUN47612.1 (LuxR family transcriptional regulator); KUN46947.1 (Histidine kinase); KUN46939.1 (Histidine kinase); KUN46672.1 (LuxR family transcriptional regulator); KUN46539.1 (Histidine kinase); KUN46176.1 (Two-component system response regulator); KUN45730.1 (Histidine kinase); KUN45731.1 (LuxR family transcriptional regulator); KUN45599.1 (Histidine kinase); desR (Two-component system response regulator); KUN45154.1 (Hypothetical protein); KUN45108.1 (Hypothetical protein); KUN44626.1 (Hypothetical protein); KUN44627.1 (LuxR family transcriptional regulator); KUN44672.1 (Histidine kinase); KUN44855.1 (LuxR family transcriptional regulator); KUN43877.1 (LuxR family transcriptional regulator); KUN43878.1 (Histidine kinase); KUN44014.1 (LuxR family transcriptional regulator); KUN44015.1 (Hypothetical protein); KUN43656.1 (LuxR family transcriptional regulator); KUN43582.1 (Hypothetical protein); KUN43262.1 (Two-component system response regulator); KUN43270.1 (Transcriptional regulator); AQJ27_33615 (Histidine kinase); KUN42307.1 (Histidine kinase); KUN42308.1 (LuxR family transcriptional regulator); KUN41491.1 (LuxR family transcriptional regulator); KUN41492.1 (Histidine kinase); KUN39520.1 (Histidine kinase); KUN39521.1 (LuxR family transcriptional regulator); KUN37575.1 (Hypothetical protein); KUN32884.1 (Hypothetical protein); KUN32885.1 (Hypothetical protein)
Histidine kinase, and Helix_turn_helix, Lux Regulon: KUN48259.1 (Diguanylate cyclase); KUN48260.1 (LuxR family transcriptional regulator); KUN47611.1 (ATPase); KUN47612.1 (LuxR family transcriptional regulator); KUN46947.1 (Histidine kinase); KUN46939.1 (Histidine kinase); KUN46672.1 (LuxR family transcriptional regulator); KUN46539.1 (Histidine kinase); KUN46176.1 (Two-component system response regulator); KUN45730.1 (Histidine kinase); KUN45731.1 (LuxR family transcriptional regulator); KUN45154.1 (Hypothetical protein); KUN45108.1 (Hypothetical protein); KUN44672.1 (Histidine kinase); KUN44855.1 (LuxR family transcriptional regulator); KUN43877.1 (LuxR family transcriptional regulator); KUN43878.1 (Histidine kinase); KUN44014.1 (LuxR family transcriptional regulator); KUN44015.1 (Hypothetical protein); KUN43656.1 (LuxR family transcriptional regulator); KUN43582.1 (Hypothetical protein); KUN43262.1 (Two-component system response regulator); KUN43270.1 (Transcriptional regulator); KUN42307.1 (Histidine kinase); KUN42308.1 (LuxR family transcriptional regulator); KUN37575.1 (Hypothetical protein)
Histidine kinase, and Helix_turn_helix, Lux Regulon: KUN46947.1 (Histidine kinase); KUN46939.1 (Histidine kinase); KUN46672.1 (LuxR family transcriptional regulator); KUN46539.1 (Histidine kinase); KUN46176.1 (Two-component system response regulator); KUN45730.1 (Histidine kinase); KUN45731.1 (LuxR family transcriptional regulator); KUN45154.1 (Hypothetical protein); KUN45108.1 (Hypothetical protein); KUN43877.1 (LuxR family transcriptional regulator); KUN43878.1 (Histidine kinase); KUN44014.1 (LuxR family transcriptional regulator); KUN44015.1 (Hypothetical protein); KUN43582.1 (Hypothetical protein); KUN43270.1 (Transcriptional regulator); KUN42307.1 (Histidine kinase); KUN42308.1 (LuxR family transcriptional regulator)
Histidine kinase, and Helix_turn_helix, Lux Regulon: KUN46539.1 (Histidine kinase); KUN46176.1 (Two-component system response regulator); KUN45730.1 (Histidine kinase); KUN45731.1 (LuxR family transcriptional regulator); KUN45154.1 (Hypothetical protein); KUN45108.1 (Hypothetical protein); KUN43877.1 (LuxR family transcriptional regulator); KUN43878.1 (Histidine kinase); KUN44014.1 (LuxR family transcriptional regulator); KUN44015.1 (Hypothetical protein); KUN43582.1 (Hypothetical protein); KUN43270.1 (Transcriptional regulator)
Helix_turn_helix, Lux Regulon, and Histidine kinase: KUN46539.1 (Histidine kinase); KUN46176.1 (Two-component system response regulator); KUN44014.1 (LuxR family transcriptional regulator); KUN44015.1 (Hypothetical protein); KUN43582.1 (Hypothetical protein); KUN43270.1 (Transcriptional regulator)
Mixed, incl. Putative sensor, and Histidine kinase: KUN45730.1 (Histidine kinase); KUN45731.1 (LuxR family transcriptional regulator); KUN45154.1 (Hypothetical protein); KUN45108.1 (Hypothetical protein); KUN43877.1 (LuxR family transcriptional regulator); KUN43878.1 (Histidine kinase)
Putative sensor, and Helix_turn_helix, Lux Regulon: KUN46947.1 (Histidine kinase); KUN46939.1 (Histidine kinase); KUN46672.1 (LuxR family transcriptional regulator); KUN42307.1 (Histidine kinase); KUN42308.1 (LuxR family transcriptional regulator)
Helix_turn_helix, Lux Regulon: KUN48259.1 (Diguanylate cyclase); KUN48260.1 (LuxR family transcriptional regulator); KUN43656.1 (LuxR family transcriptional regulator); KUN43262.1 (Two-component system response regulator); KUN37575.1 (Hypothetical protein)
Mixed, incl. Putative sensor, and Histidine kinase: KUN48508.1 (LuxR family transcriptional regulator); KUN48509.1 (Histidine kinase); KUN45599.1 (Histidine kinase); desR (Two-component system response regulator); KUN44626.1 (Hypothetical protein); KUN44627.1 (LuxR family transcriptional regulator); AQJ27_33615 (Histidine kinase); KUN41491.1 (LuxR family transcriptional regulator); KUN41492.1 (Histidine kinase); KUN39520.1 (Histidine kinase); KUN39521.1 (LuxR family transcriptional regulator); KUN32884.1 (Hypothetical protein); KUN32885.1 (Hypothetical protein)
Putative sensor, and Histidine kinase: KUN45599.1 (Histidine kinase); desR (Two-component system response regulator); AQJ27_33615 (Histidine kinase); KUN39520.1 (Histidine kinase); KUN39521.1 (LuxR family transcriptional regulator)
Acyltransferase family, and Histidine kinase: KUN44422.1 (LuxR family transcriptional regulator); KUN44499.1 (ATPase); KUN44423.1 (LuxR family transcriptional regulator); KUN44424.1 (Histidine kinase); KUN44500.1 (Acyltransferase)
Mixed, incl. ER-bound oxygenase mpaB/mpaB/Rubber oxygenase, catalytic domain, and Malonyltransferase activity: KUN42812.1 (acyl-CoA synthetase); KUN42813.1 (Monooxygenase); KUN42814.1 (FAD-dependent oxidoreductase); KUN42816.1 (Hypothetical protein); fadE26_1 (acyl-CoA dehydrogenase); KUN42818.1 (Hypothetical protein); KUN42819.1 (Ferredoxin)
Nitric oxide binding, and Helix_turn_helix, Lux Regulon: KUN42904.1 (Histidine kinase); KUN40916.1 (Two-component system response regulator); KUN39004.1 (LuxR family transcriptional regulator); KUN39005.1 (Histidine kinase); KUN35326.1 (LuxR family transcriptional regulator)
Mixed, incl. ABC-2 transporter, and Histidine kinase: KUN48404.1 (Two-component system response regulator); KUN48405.1 (Histidine kinase); KUN48406.1 (ABC transporter); KUN48407.1 (Sulfate ABC transporter ATP-binding protein); KUN46543.1 (Sulfate ABC transporter ATP-binding protein); KUN46251.1 (ABC transporter); KUN46252.1 (Histidine kinase); KUN46253.1 (Two-component system response regulator)
Mixed, incl. Quinoprotein alcohol dehydrogenase-like superfamily, and Histidine kinase: KUN46048.1 (LuxR family transcriptional regulator); KUN46049.1 (Histidine kinase); KUN46050.1 (ABC transporter); KUN46051.1 (ABC transporter permease); KUN46052.1 (Hypothetical protein)
PspC domain, and Protein of unknown function DUF1707: KUN48616.1 (Phage shock protein A); KUN47145.1 (Histidine kinase); KUN47146.1 (Hypothetical protein); KUN45875.1 (Hypothetical protein); KUN38323.1 (Hypothetical protein)
Mixed, incl. AAA C-terminal domain, and VKOR domain superfamily: KUN47574.1 (LuxR family transcriptional regulator); KUN47575.1 (Histidine kinase); KUN47576.1 (ABC transporter); KUN47577.1 (ABC transporter); KUN47578.1 (Hypothetical protein); KUN47724.1 (AAA family ATPase)
Mixed, incl. Short repeat of unknown function (DUF308), and Histidine kinase: KUN42481.1 (LuxR family transcriptional regulator); KUN42482.1 (Histidine kinase); KUN42483.1 (Hypothetical protein); KUN42484.1 (Hypothetical protein); KUN42485.1 (Hypothetical protein)
Protein of unknown function DUF485, and Sodium/solute symporter: KUN48237.1 (Hypothetical protein); KUN48238.1 (Cation acetate symporter); KUN43810.1 (Hypothetical protein); KUN43811.1 (Histidine kinase); KUN43812.1 (LuxR family transcriptional regulator); KUN43813.1 (Hypothetical protein); KUN43814.1 (Cation acetate symporter); KUN43243.1 (Transporter); KUN43244.1 (Hypothetical protein); KUN43378.1 (Cation acetate symporter)
Mixed, incl. Protein of unknown function DUF485, and Sodium/solute symporter: KUN43810.1 (Hypothetical protein); KUN43811.1 (Histidine kinase); KUN43812.1 (LuxR family transcriptional regulator); KUN43813.1 (Hypothetical protein); KUN43814.1 (Cation acetate symporter)
Protein of unknown function DUF485, and Sodium/solute symporter: KUN48237.1 (Hypothetical protein); KUN48238.1 (Cation acetate symporter); KUN43243.1 (Transporter); KUN43244.1 (Hypothetical protein); KUN43378.1 (Cation acetate symporter)
Mixed, incl. Demethylmenaquinone methyltransferase activity, and Sister chromatid cohesion: KUN48697.1 (Hypothetical protein); KUN48698.1 (Hypothetical protein); KUN48699.1 (LuxR family transcriptional regulator); KUN48700.1 (Histidine kinase); KUN48701.1 (DNA-binding protein); KUN48702.1 (Hypothetical protein); KUN48745.1 (Hypothetical protein)
Mixed, incl. Ion channel complex, and TrkA-C domain: KUN49382.1 (Peptidase C60); KUN45917.1 (Ion transporter); KUN43768.1 (Potassium transporter); KUN43769.1 (Potassium transporter TrkA); AQJ27_29335 (DNA-binding response regulator)
Mostly uncharacterized, incl. Vicinal oxygen chelate (VOC) domain, and Protein of unknown function DUF2690: KUN49927.1 (Extradiol dioxygenase); KUN49928.1 (Pyridoxamine 5'-phosphate oxidase); KUN49968.1 (TetR family transcriptional regulator); KUN49929.1 (Amino acid transporter); KUN49930.1 (Amidohydrolase); KUN49934.1 (Hypothetical protein); KUN49935.1 (Hypothetical protein); KUN49936.1 (TetR family transcriptional regulator); KUN49225.1 (Short-chain dehydrogenase); KUN49626.1 (Hypothetical protein); KUN49226.1 (Hypothetical protein); AQJ27_05535 (Uncharacterized protein); KUN48145.1 (RNA-binding protein); KUN47610.1 (Hypothetical protein); KUN47118.1 (Hypothetical protein); KUN47185.1 (Hypothetical protein); KUN47186.1 (Hypothetical protein); KUN46201.1 (Hypothetical protein); KUN46429.1 (Hypothetical protein); KUN46430.1 (Hypothetical protein); KUN46431.1 (Hypothetical protein); KUN46432.1 (Hypothetical protein); KUN45512.1 (Hypothetical protein); KUN45513.1 (PadR family transcriptional regulator); KUN44797.1 (SAM-dependent methyltransferase); KUN44490.1 (Hypothetical protein); KUN43988.1 (Cupin); KUN43989.1 (Carboxymuconolactone decarboxylase); KUN43994.1 (Glyoxalase); KUN43995.1 (NAD-dependent succinate-semialdehyde dehydrogenase); KUN43996.1 (2-keto-4-pentenoate hydratase); KUN43997.1 (Glyoxalase); KUN43998.1 (Alpha/beta hydrolase); KUN43999.1 (Hypothetical protein); KUN44004.1 (Amidohydrolase); KUN44005.1 (Thiamine pyrophosphate-binding protein); KUN44006.1 (Lactate dehydrogenase); KUN44037.1 (Hypothetical protein); KUN43418.1 (Hypothetical protein); KUN43419.1 (Hypothetical protein); KUN43420.1 (Hypothetical protein); KUN43421.1 (Hypothetical protein); KUN43422.1 (Acetyltransferase); AQJ27_31370 (DUF89 domain-containing protein); KUN42775.1 (Hypothetical protein); KUN42820.1 (Hypothetical protein); KUN39695.1 (Hypothetical protein); KUN38341.1 (ATPase); KUN37243.1 (Glycosyltransferase); KUN37248.1 (Hypothetical protein); KUN34321.1 (Hypothetical protein); KUN34025.1 (Hypothetical protein)
Mostly uncharacterized, incl. Protein of unknown function DUF2690, and Phenol-containing compound catabolic process: KUN49225.1 (Short-chain dehydrogenase); KUN49626.1 (Hypothetical protein); KUN49226.1 (Hypothetical protein); AQJ27_05535 (Uncharacterized protein); KUN48145.1 (RNA-binding protein); KUN47610.1 (Hypothetical protein); KUN47118.1 (Hypothetical protein); KUN47185.1 (Hypothetical protein); KUN47186.1 (Hypothetical protein); KUN46201.1 (Hypothetical protein); KUN46429.1 (Hypothetical protein); KUN46430.1 (Hypothetical protein); KUN46431.1 (Hypothetical protein); KUN46432.1 (Hypothetical protein); KUN45512.1 (Hypothetical protein); KUN45513.1 (PadR family transcriptional regulator); KUN44797.1 (SAM-dependent methyltransferase); KUN44490.1 (Hypothetical protein); KUN43988.1 (Cupin); KUN43989.1 (Carboxymuconolactone decarboxylase); KUN43994.1 (Glyoxalase); KUN43995.1 (NAD-dependent succinate-semialdehyde dehydrogenase); KUN43996.1 (2-keto-4-pentenoate hydratase); KUN43997.1 (Glyoxalase); KUN43998.1 (Alpha/beta hydrolase); KUN43999.1 (Hypothetical protein); KUN44004.1 (Amidohydrolase); KUN44005.1 (Thiamine pyrophosphate-binding protein); KUN44006.1 (Lactate dehydrogenase); KUN44037.1 (Hypothetical protein); KUN43418.1 (Hypothetical protein); KUN43419.1 (Hypothetical protein); KUN43420.1 (Hypothetical protein); KUN43421.1 (Hypothetical protein); KUN43422.1 (Acetyltransferase); AQJ27_31370 (DUF89 domain-containing protein); KUN42775.1 (Hypothetical protein); KUN42820.1 (Hypothetical protein); KUN39695.1 (Hypothetical protein); KUN38341.1 (ATPase); KUN37243.1 (Glycosyltransferase); KUN37248.1 (Hypothetical protein); KUN34321.1 (Hypothetical protein); KUN34025.1 (Hypothetical protein)
Mostly uncharacterized, incl. Protein of unknown function DUF2690, and Phenol-containing compound catabolic process: KUN49225.1 (Short-chain dehydrogenase); KUN49626.1 (Hypothetical protein); KUN49226.1 (Hypothetical protein); AQJ27_05535 (Uncharacterized protein); KUN48145.1 (RNA-binding protein); KUN47610.1 (Hypothetical protein); KUN47118.1 (Hypothetical protein); KUN47185.1 (Hypothetical protein); KUN47186.1 (Hypothetical protein); KUN46201.1 (Hypothetical protein); KUN46429.1 (Hypothetical protein); KUN46430.1 (Hypothetical protein); KUN46431.1 (Hypothetical protein); KUN46432.1 (Hypothetical protein); KUN44490.1 (Hypothetical protein); KUN43988.1 (Cupin); KUN43989.1 (Carboxymuconolactone decarboxylase); KUN43994.1 (Glyoxalase); KUN43995.1 (NAD-dependent succinate-semialdehyde dehydrogenase); KUN43996.1 (2-keto-4-pentenoate hydratase); KUN43997.1 (Glyoxalase); KUN43998.1 (Alpha/beta hydrolase); KUN43999.1 (Hypothetical protein); KUN44004.1 (Amidohydrolase); KUN44005.1 (Thiamine pyrophosphate-binding protein); KUN44006.1 (Lactate dehydrogenase); KUN44037.1 (Hypothetical protein); KUN43418.1 (Hypothetical protein); KUN43419.1 (Hypothetical protein); KUN43420.1 (Hypothetical protein); KUN43421.1 (Hypothetical protein); KUN43422.1 (Acetyltransferase); AQJ27_31370 (DUF89 domain-containing protein); KUN42775.1 (Hypothetical protein); KUN39695.1 (Hypothetical protein); KUN38341.1 (ATPase); KUN37243.1 (Glycosyltransferase); KUN37248.1 (Hypothetical protein); KUN34025.1 (Hypothetical protein)
Mostly uncharacterized, incl. Phenol-containing compound catabolic process, and Vicinal oxygen chelate (VOC) domain: KUN49225.1 (Short-chain dehydrogenase); KUN49626.1 (Hypothetical protein); KUN49226.1 (Hypothetical protein); KUN47610.1 (Hypothetical protein); KUN46429.1 (Hypothetical protein); KUN46430.1 (Hypothetical protein); KUN46431.1 (Hypothetical protein); KUN46432.1 (Hypothetical protein); KUN44490.1 (Hypothetical protein); KUN43988.1 (Cupin); KUN43989.1 (Carboxymuconolactone decarboxylase); KUN43994.1 (Glyoxalase); KUN43995.1 (NAD-dependent succinate-semialdehyde dehydrogenase); KUN43996.1 (2-keto-4-pentenoate hydratase); KUN43997.1 (Glyoxalase); KUN43998.1 (Alpha/beta hydrolase); KUN43999.1 (Hypothetical protein); KUN44004.1 (Amidohydrolase); KUN44005.1 (Thiamine pyrophosphate-binding protein); KUN44006.1 (Lactate dehydrogenase); KUN44037.1 (Hypothetical protein); KUN43418.1 (Hypothetical protein); KUN43419.1 (Hypothetical protein); KUN43420.1 (Hypothetical protein); KUN43421.1 (Hypothetical protein); KUN43422.1 (Acetyltransferase); KUN42775.1 (Hypothetical protein); KUN39695.1 (Hypothetical protein); KUN38341.1 (ATPase); KUN34025.1 (Hypothetical protein)
Mostly uncharacterized, incl. Phenol-containing compound catabolic process, and Glyoxalase/fosfomycin resistance/dioxygenase domain: KUN49225.1 (Short-chain dehydrogenase); KUN49626.1 (Hypothetical protein); KUN49226.1 (Hypothetical protein); KUN47610.1 (Hypothetical protein); KUN46429.1 (Hypothetical protein); KUN46430.1 (Hypothetical protein); KUN46431.1 (Hypothetical protein); KUN46432.1 (Hypothetical protein); KUN44490.1 (Hypothetical protein); KUN43988.1 (Cupin); KUN43989.1 (Carboxymuconolactone decarboxylase); KUN43994.1 (Glyoxalase); KUN43995.1 (NAD-dependent succinate-semialdehyde dehydrogenase); KUN43996.1 (2-keto-4-pentenoate hydratase); KUN43997.1 (Glyoxalase); KUN43998.1 (Alpha/beta hydrolase); KUN43999.1 (Hypothetical protein); KUN44004.1 (Amidohydrolase); KUN44005.1 (Thiamine pyrophosphate-binding protein); KUN44006.1 (Lactate dehydrogenase); KUN44037.1 (Hypothetical protein); KUN42775.1 (Hypothetical protein); KUN39695.1 (Hypothetical protein); KUN38341.1 (ATPase); KUN34025.1 (Hypothetical protein)
Mixed, incl. Cobalamin binding, and CoA-transferase family III: KUN49625.1 (Cytochrome); KUN49224.1 (Ferredoxin); KUN48648.1 (Protein meaA); KUN48304.1 (CoA-transferase); KUN47058.1 (methylmalonyl-CoA mutase); KUN47135.1 (methylmalonyl-CoA mutase); KUN46492.1 (methylmalonyl-CoA epimerase); KUN46494.1 (Transporter); KUN46507.1 (methylmalonyl-CoA mutase); KUN43889.1 (Amidohydrolase); KUN43890.1 (Hypothetical protein); KUN43891.1 ((2Fe-2S)-binding protein); KUN43892.1 (Alkylhydroperoxidase); KUN43893.1 (Short-chain dehydrogenase); KUN43894.1 (Taurine catabolism dioxygenase TauD); KUN43895.1 (Short-chain dehydrogenase); KUN43896.1 (Aldehyde dehydrogenase); KUN43897.1 (Carnitine dehydratase); KUN43898.1 (Hypothetical protein); KUN43899.1 (Ferredoxin); KUN43900.1 (Cytochrome); KUN43901.1 (3-ketoacyl-CoA thiolase); KUN43902.1 (Thioesterase); KUN43903.1 (DoxX family protein); KUN43904.1 (6-phosphogluconate dehydrogenase); KUN43905.1 (TetR family transcriptional regulator); KUN43906.1 (Alpha/beta hydrolase); KUN43907.1 (enoyl-CoA hydratase); KUN44161.1 (AMP-dependent synthetase); KUN43909.1 (Amidohydrolase); KUN43910.1 (Fatty acid--CoA ligase); KUN44162.1 (methylmalonyl-CoA mutase); KUN43911.1 (methylmalonyl-CoA mutase); KUN43912.1 (LLM class F420-dependent oxidoreductase); KUN43913.1 (CoA-transferase); KUN43920.1 (acyl-CoA dehydrogenase); KUN43921.1 (acyl-CoA dehydrogenase); KUN44164.1 (Hypothetical protein); KUN43922.1 (Pyridoxamine 5-phosphate oxidase); KUN43926.1 (Hypothetical protein); KUN43927.1 (Hypothetical protein); KUN43928.1 (Amidohydrolase); AQJ27_27875 (CoA transferase); KUN43931.1 (Amidohydrolase); argK (Protein kinase); KUN44177.1 (methylmalonyl-CoA mutase); KUN44066.1 (methylmalonyl-CoA mutase)
Mostly uncharacterized, incl. Mannose-6-phosphate isomerase, and Sphingomyelinase C/Sphingomyelin phosphodiesterase 2-like: KUN47610.1 (Hypothetical protein); KUN46429.1 (Hypothetical protein); KUN46430.1 (Hypothetical protein); KUN46431.1 (Hypothetical protein); KUN46432.1 (Hypothetical protein); KUN44490.1 (Hypothetical protein); KUN43988.1 (Cupin); KUN43989.1 (Carboxymuconolactone decarboxylase); KUN43994.1 (Glyoxalase); KUN44004.1 (Amidohydrolase); KUN44005.1 (Thiamine pyrophosphate-binding protein); KUN44006.1 (Lactate dehydrogenase); KUN44037.1 (Hypothetical protein); KUN42775.1 (Hypothetical protein); KUN39695.1 (Hypothetical protein); KUN38341.1 (ATPase); KUN34025.1 (Hypothetical protein)
Mostly uncharacterized, incl. Sphingomyelinase C/Sphingomyelin phosphodiesterase 2-like, and SNF2, N-terminal: KUN47610.1 (Hypothetical protein); KUN46429.1 (Hypothetical protein); KUN46430.1 (Hypothetical protein); KUN46431.1 (Hypothetical protein); KUN46432.1 (Hypothetical protein); KUN44490.1 (Hypothetical protein); KUN44037.1 (Hypothetical protein); KUN42775.1 (Hypothetical protein); KUN39695.1 (Hypothetical protein); KUN38341.1 (ATPase); KUN34025.1 (Hypothetical protein)
Mixed, incl. Sphingomyelinase C/Sphingomyelin phosphodiesterase 2-like, and HNH endonuclease: KUN47610.1 (Hypothetical protein); KUN44490.1 (Hypothetical protein); KUN42775.1 (Hypothetical protein); KUN39695.1 (Hypothetical protein); KUN34025.1 (Hypothetical protein)
Mostly uncharacterized, incl. 4Fe-4S single cluster domain, and Amidohydrolase family: KUN49625.1 (Cytochrome); KUN49224.1 (Ferredoxin); KUN43889.1 (Amidohydrolase); KUN43890.1 (Hypothetical protein); KUN43891.1 ((2Fe-2S)-binding protein); KUN43892.1 (Alkylhydroperoxidase); KUN43893.1 (Short-chain dehydrogenase); KUN43894.1 (Taurine catabolism dioxygenase TauD); KUN43895.1 (Short-chain dehydrogenase); KUN43896.1 (Aldehyde dehydrogenase); KUN43897.1 (Carnitine dehydratase); KUN43898.1 (Hypothetical protein); KUN43899.1 (Ferredoxin); KUN43900.1 (Cytochrome); KUN43901.1 (3-ketoacyl-CoA thiolase); KUN43902.1 (Thioesterase); KUN43903.1 (DoxX family protein); KUN43904.1 (6-phosphogluconate dehydrogenase); KUN43905.1 (TetR family transcriptional regulator); KUN43920.1 (acyl-CoA dehydrogenase); KUN43921.1 (acyl-CoA dehydrogenase); KUN44164.1 (Hypothetical protein); KUN43922.1 (Pyridoxamine 5-phosphate oxidase); KUN43926.1 (Hypothetical protein); KUN43927.1 (Hypothetical protein); KUN43928.1 (Amidohydrolase); AQJ27_27875 (CoA transferase); KUN43931.1 (Amidohydrolase)
Mixed, incl. Mannose-6-phosphate isomerase, and Lignin metabolic process: KUN43988.1 (Cupin); KUN43989.1 (Carboxymuconolactone decarboxylase); KUN43994.1 (Glyoxalase); KUN44004.1 (Amidohydrolase); KUN44005.1 (Thiamine pyrophosphate-binding protein); KUN44006.1 (Lactate dehydrogenase)
Mostly uncharacterized, incl. Ring hydroxylating alpha subunit (catalytic domain), and 3-hydroxyisobutyrate dehydrogenase-related, conserved site: KUN43889.1 (Amidohydrolase); KUN43890.1 (Hypothetical protein); KUN43891.1 ((2Fe-2S)-binding protein); KUN43892.1 (Alkylhydroperoxidase); KUN43893.1 (Short-chain dehydrogenase); KUN43894.1 (Taurine catabolism dioxygenase TauD); KUN43895.1 (Short-chain dehydrogenase); KUN43896.1 (Aldehyde dehydrogenase); KUN43897.1 (Carnitine dehydratase); KUN43898.1 (Hypothetical protein); KUN43899.1 (Ferredoxin); KUN43900.1 (Cytochrome); KUN43901.1 (3-ketoacyl-CoA thiolase); KUN43902.1 (Thioesterase); KUN43903.1 (DoxX family protein); KUN43904.1 (6-phosphogluconate dehydrogenase)
